Lipids in Cryptosporangium aurantiacum DSM 46144
Subsystem of EMBL GEMs Cryptosporangium aurantiacum DSM 46144, a genome-scale metabolic model of Cryptosporangium aurantiacum DSM 46144. It holds 5 reactions and 5 genes.
The model file names no subsystems; reactions are grouped by the subsystem or pathway that their identifiers have in BiGG, VMH, KEGG or MetaCyc, so a group may be only a fragment of its pathway.

1. Acetyl CoA C acyltransferase  decanoyl CoA (ACACT5r_1), EC 2.3.1.16
   Acetyl-CoA + Decanoyl CoA <-> 3-Oxododecanoyl-CoA + CoA  (cytosol)
   Genes: WP_073266077.1

2. Acetyl CoA C acyltransferase  dodecanoyl CoA (ACACT6r_1)
   Acetyl-CoA + Dodecanoyl CoA n C120CoA <-> 3-Oxotetradecanoyl-CoA + CoA  (cytosol)
   Genes: WP_073266077.1

3. Acyl CoA dehydrogenase  2 methylbutnoyl CoA (ACOAD20), EC 1.3.99.2
   O2 + 2 2-Methylbutanoyl-CoA -> 2 H2O + 2 Trans-2-Methylbut-2-enoyl-CoA  (cytosol)
   Genes: WP_073251849.1 or WP_073263938.1

4. Acyl CoA dehydrogenase  decanoyl CoA (ACOAD4_1), EC 1.1.1, 1.3.99.3
   NAD+ + Decanoyl CoA <-> Trans-Dec-2-enoyl-CoA + H+ + NADH  (cytosol)
   Genes: WP_073253614.1 or WP_073259203.1

5. Acyl CoA dehydrogenase  dodecanoyl CoA (ACOAD5_1)
   NAD+ + Dodecanoyl CoA n C120CoA <-> H+ + NADH + Trans Dodec 2 enoyl CoA  (cytosol)
   Genes: WP_073253614.1 or WP_073259203.1